Organism: Sesamum indicum
Source: PlantRegMap
Method: promoter scan with the factor's binding motif, no further support

Genes with the motif in their promoter (760):
LOC105162065, LOC105175471, LOC105159907, LOC105168586, LOC105177554, LOC105161873, LOC105171281, LOC105162687, LOC105179844, LOC105172575, LOC105175841, LOC105178207, LOC105157468, LOC105161077, LOC105159461, LOC105167681, LOC105156615, LOC105176249, TRNAI-AAU, LOC105159797, LOC105174851, LOC105174678, LOC105172601, LOC105178669, LOC105177102,
LOC105178288, LOC105169717, LOC105160805, LOC105167129, LOC105177426, LOC105177926, LOC105177475, LOC105174343, LOC105170175, LOC105172356, LOC105158593, LOC105164118, LOC105174381, LOC105160553, LOC105169667, LOC105155419, LOC105160927, LOC105168327, LOC105161282, LOC105178640, LOC105178415, LOC105157627, LOC105178725, LOC105168805, LOC105156784,
LOC105173950, LOC105172735, LOC105175751, LOC105155336, LOC105180073, LOC105161988, LOC105162561, LOC105174206, LOC105175305, LOC105157230, LOC105155931, LOC105179357, LOC105156300, LOC105158417, LOC105157357, LOC105159915, LOC105176029, LOC105163830, LOC105155804, LOC105176307, LOC105161448, LOC105156258, LOC105178329, LOC105173598, LOC105166452,
LOC105156723, LOC105180341, LOC105174783, LOC105167431, LOC105176891, LOC105171639, LOC105179133, LOC105177432, LOC105169356, LOC105167739, LOC105158455, LOC105180074, LOC105162909, LOC105166832, LOC105155649, LOC105175536, LOC105174584, LOC105177803, LOC105170265, LOC105177401, LOC105178584, LOC105169306, LOC105176500, LOC105168183, LOC105167834,
LOC105159540, LOC105169227, LOC105156676, LOC105173894, LOC105174311, LOC105155910, LOC105170428, LOC105159483, LOC105175484, LOC105178478, LOC105164822, LOC105168304, LOC105177116, LOC105166478, LOC105170330, LOC105160969, LOC105178654, LOC105156467, LOC105158464, LOC105177273, LOC105167264, LOC105158873, LOC105160561, LOC105164191, LOC105157622,
LOC105158911, LOC105162567, LOC105168517, LOC105163990, LOC105166792, LOC105174041, LOC105167419, LOC105163386, LOC105160956, LOC105174454, LOC105170466, LOC105158893, LOC105171600, LOC105175554, LOC105169347, LOC105170148, LOC105155506, LOC105179319, LOC105159899, TRNAL-CAG, LOC105178609, LOC105157297, LOC105177609, LOC105158603, LOC105168937,
LOC105171671, LOC105175794, LOC105159031, LOC105163630, LOC105170650, LOC105160576, LOC105173559, LOC105161555, LOC105167948, LOC105173600, LOC105177030, LOC105160223, LOC105157176, LOC105158674, LOC105174421, LOC105166145, LOC105171929, LOC105172371, LOC105167076, LOC105165001, LOC105175814, LOC105160260, LOC105161826, LOC105179390, LOC105165167,
LOC105156587, LOC105177718, LOC105168434, LOC105159274, LOC105165244, LOC105177546, LOC105171648, LOC105169893, LOC105175112, LOC105170946, LOC105168265, LOC105162502, LOC105165737, LOC105162478, LOC105170040, LOC105177647, LOC105165266, LOC105169654, LOC105176858, LOC105178963, LOC105173803, LOC105174649, LOC105173658, LOC105174562, LOC105162551,
LOC105172280, LOC105173318, LOC105155344, LOC105176110, LOC105176355, LOC105163072, LOC105169968, LOC105165634, LOC105163997, LOC105168662, LOC105157898, LOC105177594, LOC105175090, LOC105169726, LOC105159870, LOC105164358, LOC105156187, LOC105168645, LOC105168236, LOC105161989, LOC105178732, LOC105178766, LOC105174363, LOC105166222, LOC105159432,
LOC105169775, LOC105167026, LOC105178650, LOC105159745, LOC105174622, LOC105158986, LOC105166487, LOC105160915, LOC105163517, LOC105163691, LOC105165451, LOC105166928, LOC105169561, LOC105157078, LOC105167885, LOC105167409, LOC105155791, LOC105175855, TRNAP-AGG, LOC105178094, LOC105173427, LOC105155773, LOC105171576, LOC105160784, LOC105165464,
LOC105157406, LOC105166297, LOC105157836, LOC105155604, LOC105173234, LOC105162218, LOC105174419, LOC105168894, LOC105171541, LOC105159821, LOC105178934, LOC105175310, LOC105176081, TRNAQ-UUG, LOC105172363, LOC105174957, LOC105164842, LOC105170095, LOC105170700, LOC105172685, LOC105173508, LOC105164326, LOC105163505, LOC105176328, LOC105161192,
LOC105158059, LOC105174610, LOC105158109, LOC105176216, LOC105177785, LOC105160588, LOC105155941, LOC105163707, LOC105166749, LOC105161820, LOC105158827, LOC105177617, LOC105160013, LOC105177333, LOC105158324, LOC105175980, LOC105156846, LOC105168227, LOC105156395, LOC105180098, LOC105177174, LOC105168856, LOC105172299, LOC105162809, LOC105170259,
LOC105173214, LOC105159393, LOC105157993, LOC105173211, LOC105171395, LOC105160340, LOC105176052, LOC105169819, LOC105174251, LOC105167557, LOC105173648, LOC105155713, LOC105157528, LOC105178148, LOC105174593, LOC105160317, LOC105176983, LOC105172915, LOC105165622, LOC105157408, LOC105166894, LOC105161568, LOC105161678, LOC105166205, LOC105160823,
LOC105161458, LOC105156944, LOC105167238, LOC105170066, LOC105168429, LOC105156145, LOC105169934, LOC105176024, LOC105178747, LOC105176118, LOC105176001, LOC105157115, LOC105176621, LOC105167845, LOC105160170, LOC105168070, LOC105170694, LOC105159611, LOC105167971, LOC105164427, LOC105176565, LOC105159563, LOC105173136, LOC105168268, LOC105177431,
LOC105161324, LOC105172002, LOC105177686, LOC105164040, LOC105164778, LOC105158404, LOC105175094, LOC105160851, LOC105177935, LOC105176289, LOC105166982, LOC105161397, LOC105157922, LOC105172538, LOC105166709, LOC105163041, LOC105157055, LOC105168420, LOC105174017, LOC105179258, LOC105162967, LOC105158213, LOC105167095, LOC105169777, LOC105176247,
LOC105176872, LOC105169103, LOC105173073, LOC105163605, LOC105177765, LOC105164023, LOC105168535, LOC105163711, LOC105167518, LOC105160394, LOC105165328, LOC105179140, LOC105161177, LOC105171912, LOC105164352, LOC105155635, LOC105168526, LOC105160384, LOC105168458, LOC105159407, LOC105173629, LOC105158958, LOC105165350, LOC105163065, LOC105168555,
LOC105156216, LOC105170721, LOC105163137, LOC105159104, LOC105164837, LOC105178946, LOC105157738, LOC105173366, LOC105177608, LOC105175385, LOC105175311, LOC105159595, LOC105167300, LOC105161625, LOC105160071, LOC105163716, LOC105159015, LOC105170995, LOC105159868, LOC105172574, LOC105172116, LOC105165116, LOC105164400, LOC105157076, LOC105171647,
LOC105173530, LOC105169795, LOC105170897, LOC105175426, LOC105163334, LOC105174870, LOC105169981, LOC105164371, LOC105160637, LOC105165773, LOC105172378, LOC105155373, LOC105165252, LOC105168831, LOC105178631, LOC105163789, LOC105169760, LOC105170261, TRNAL-AAG, LOC105173013, LOC105172903, LOC105170048, LOC105165785, LOC105175587, LOC105166580,
LOC105164950, LOC105168432, LOC105162844, LOC105179295, LOC105163241, LOC105157156, LOC105170170, LOC105174470, LOC105171832, LOC105165318, LOC105157633, LOC105170599, LOC105163558, LOC105164018, LOC105161962, LOC105159323, LOC105172914, LOC105162161, LOC105159100, LOC105173538, LOC105157170, LOC105174869, LOC105162072, LOC105173899, LOC105174420,
LOC105177538, LOC105171433, LOC105169228, LOC105162193, LOC105170195, LOC105171881, LOC105158405, LOC105175763, LOC105178284, LOC105171015, LOC105170424, LOC105156192, LOC105173670, LOC105177122, LOC105167964, LOC105172300, LOC105175541, LOC105164267, LOC105171378, LOC105157074, LOC105173674, LOC105168799, LOC105164315, LOC105180322, LOC105157435,
LOC105164654, LOC105165257, LOC105173711, LOC105163132, LOC105156124, LOC105176716, TRNAC-GCA, LOC105156060, LOC105179841, LOC105156012, LOC105176053, LOC105170418, LOC105158296, LOC105171829, LOC105168736, LOC105162727, LOC105169830, LOC105155642, LOC105176865, LOC105158575, LOC105175626, LOC105179226, LOC105166748, LOC105170012, LOC105159916,
LOC105170534, LOC105164014, LOC105156464, LOC105156498, LOC105174602, LOC105166776, LOC105163044, LOC105171840, LOC105171803, LOC105160626, LOC105178663, LOC105162591, LOC105175197, LOC105162529, LOC105163950, LOC105164091, LOC105155953, LOC105166074, TRNAA-CGC, LOC105157723, LOC105176814, LOC105174538, LOC105176308, LOC105168955, LOC105164736,
LOC105168980, LOC105168655, LOC105159677, LOC105171646, LOC105178716, LOC105159181, LOC105162164, LOC105163922, LOC105164797, LOC105173340, LOC105172199, LOC105166809, LOC105159003, LOC105174035, LOC105163170, LOC105174143, LOC105162067, LOC105158841, LOC105158183, LOC105170020, LOC105160115, TRNAD-GUC, LOC105173252, LOC105169015, LOC105163876,
LOC105170455, LOC105157925, LOC105174520, LOC105173305, LOC105175548, LOC105160401, LOC105163146, LOC105163514, LOC105165016, LOC105177629, LOC105175657, LOC105163963, LOC105173684, LOC105160872, LOC105162231, LOC105171133, LOC105160400, LOC105157087, TRNAQ-CUG, LOC105159435, LOC105157307, LOC105170423, LOC105169236, LOC105160559, LOC105159231,
LOC105168922, LOC105169042, LOC105157908, LOC105162603, LOC105174916, LOC105168481, LOC105169738, LOC105161634, LOC105163604, LOC105163850, LOC105155792, LOC105176808, LOC105163223, LOC105167928, LOC105178434, LOC105163966, LOC105164181, LOC105167426, LOC105162779, LOC105160279, LOC105173797, LOC105169066, LOC105175689, LOC105177249, LOC105163182,
LOC105163752, LOC105158924, LOC105172568, LOC105179689, LOC105158181, LOC105180354, LOC105157907, LOC105171035, LOC105161609, LOC105159226, LOC105157075, LOC105167307, LOC105173225, LOC105172136, LOC105174505, LOC105179905, LOC105155402, LOC105156611, LOC105163118, LOC105180237, LOC105176073, LOC105170621, LOC105160787, LOC105164732, LOC105179597,
LOC105164823, LOC105157631, LOC105164800, TRNAA-AGC, LOC105174337, LOC105156916, LOC105160392, LOC105166622, LOC105163048, LOC105178944, LOC105177792, LOC105158836, LOC105159117, LOC105157089, LOC105179608, LOC105174959, LOC105169666, LOC105171957, LOC105158758, LOC105178548, LOC105178881, LOC105158681, LOC105169792, LOC105156233, LOC105170948,
LOC105159885, LOC105177882, LOC105158203, LOC105159946, LOC105167378, LOC105170997, LOC105164813, LOC105159007, LOC105158052, LOC105161832, LOC105171701, LOC105156051, LOC105173134, LOC105163701, LOC105172608, LOC105159340, LOC105165864, LOC105168656, LOC105171177, LOC105177138, LOC105159235, LOC105161476, LOC105172818, LOC105174814, LOC105161443,
LOC105158778, LOC105161794, LOC105171250, LOC105163128, LOC105167210, LOC105157200, LOC105161179, LOC105158284, LOC105177737, LOC105179110, LOC105157899, LOC105174761, LOC105167673, LOC105179823, LOC105179595, LOC105167998, LOC105162046, LOC105180200, LOC105160942, LOC105169599, LOC105177079, LOC105170462, LOC105159401, LOC105160407, LOC105155408,
LOC105179654, LOC105160632, LOC105174065, LOC105160621, LOC105171550, LOC105172892, LOC105171158, LOC105160243, LOC105171212, LOC105165584, LOC105163338, LOC105170112, LOC105171442, LOC105167123, LOC105179443, LOC105163663, LOC105178156, LOC105163626, LOC105155871, LOC105176851, LOC105164704, LOC105169550, LOC105176370, LOC105174710, LOC105174946,
LOC105172806, LOC105165410, LOC105167008, LOC105164185, LOC105178995, LOC105172510, LOC105157358, LOC105158191, LOC105165985, LOC105159569

Regulon: LOC105166211 targets
Product: B3 domain-containing protein REM16-like
